Pathway: Limonene and pinene degradation - Hymenobacter volaticus
KEGG pathway hvl00903
Organism: Hymenobacter volaticus (Prokaryotes > Bacteria > Bacteroidota > Hymenobacter)
Genes are placed on KEGG's reference pathway by orthology. The organism may not use every step.
Class: Metabolism > Metabolism of terpenoids and polyketides

## Reactions
- (3S,6R)-6-Isopropenyl-3-methyl-2-oxo-oxepanone => (5R)-6-Hydroxy-5-isopropenyl-2-methylhexanoate. (3S,6R)-6-Isopropenyl-3-methyl-2-oxo-oxepanone + H2O <=> (5R)-6-Hydroxy-5-isopropenyl-2-methylhexanoate (R06391, EC 3.1.1.83). Catalysed by epsilon-lactone hydrolase: MUN86_15325, MUN86_29830.
- (4R,7R)-4-Isopropenyl-7-methyl-2-oxo-oxepanone => (3R)-6-Hydroxy-3-isopropenyl-heptanoate. (4R,7R)-4-Isopropenyl-7-methyl-2-oxo-oxepanone + H2O <=> (3R)-6-Hydroxy-3-isopropenyl-heptanoate (R06390, EC 3.1.1.83). Catalysed by epsilon-lactone hydrolase: MUN86_15325, MUN86_29830.
- (3S,6S)-6-Isopropenyl-3-methyl-2-oxo-oxepanone => (5S)-6-Hydroxy-5-isopropenyl-2-methylhexanoate. (3S,6S)-6-Isopropenyl-3-methyl-2-oxo-oxepanone + H2O <=> (5S)-6-Hydroxy-5-isopropenyl-2-methylhexanoate (R06393, EC 3.1.1.83). Catalysed by epsilon-lactone hydrolase: MUN86_15325, MUN86_29830.
- (4S,7R)-4-Isopropenyl-7-methyl-2-oxo-oxepanone => (3S)-6-Hydroxy-3-isopropenyl-heptanoate. (4S,7R)-4-Isopropenyl-7-methyl-2-oxo-oxepanone + H2O <=> (3S)-6-Hydroxy-3-isopropenyl-heptanoate (R06392, EC 3.1.1.83). Catalysed by epsilon-lactone hydrolase: MUN86_15325, MUN86_29830.
